# Amino acid metabolism > biosynthesis > aspartate family > aspartate-derived amino acids > methionine > transsulfuration pathway

Organism: Trochodendron aralioides
Source: MapMan bin assignment (PLAZA 5.0)

Amino acid metabolism > biosynthesis > aspartate family > aspartate-derived amino acids > methionine > transsulfuration pathway > cystathionine gamma-synthase (4):
TAR365G0180, TAR629G1050, TAR622G1345, TAR623G0149

Amino acid metabolism > biosynthesis > aspartate family > aspartate-derived amino acids > methionine > transsulfuration pathway > cystathionine beta-lyase (1):
- TAR623G1659

Identifier: 4.1.2.2.6.1
Parent bin: Amino acid metabolism > biosynthesis > aspartate family > aspartate-derived amino acids > methionine
Child terms with annotated genes: Amino acid metabolism > biosynthesis > aspartate family > aspartate-derived amino acids > methionine > transsulfuration pathway > cystathionine gamma-synthase (4); Amino acid metabolism > biosynthesis > aspartate family > aspartate-derived amino acids > methionine > transsulfuration pathway > cystathionine beta-lyase (1)
